Organism: Mimulus guttatus
Source: PlantRegMap
Method: promoter motif matches that lie in conserved elements or pass the FunTFBS conservation filter

Targets with a functional binding site (FunTFBS) (635):
Migut.N02246, Migut.H01341, Migut.D00613, Migut.M01002, Migut.F02118, Migut.M00320, Migut.F00278, Migut.G00044, Migut.J01327, Migut.B01565, Migut.N01677, Migut.E00878, Migut.C01182, Migut.K01281, Migut.H00568, Migut.A00051, Migut.C00905, Migut.K00054, Migut.I00289, Migut.I00239, Migut.L00682, Migut.K00219, Migut.O00198, Migut.D02028, Migut.A00189,
Migut.N00724, Migut.G00268, Migut.H00308, Migut.C01106, Migut.D01957, Migut.O00333, Migut.L00536, Migut.H02302, Migut.B01720, Migut.K01490, Migut.C00113, Migut.D00026, Migut.M00309, Migut.A00200, Migut.M00062, Migut.D02368, Migut.N00653, Migut.B00341, Migut.F00578, Migut.B01166, Migut.F00693, Migut.D02106, Migut.B01265, Migut.O00244, Migut.D01914,
Migut.O00179, Migut.N01051, Migut.J00793, Migut.I01197, Migut.H01415, Migut.N01215, Migut.H00320, Migut.J00540, Migut.L00521, Migut.B00826, Migut.J01096, Migut.A00227, Migut.G01183, Migut.I00448, Migut.N00170, Migut.I00182, Migut.E01296, Migut.E01496, Migut.N01279, Migut.N00213, Migut.D02521, Migut.M00428, Migut.B00716, Migut.H01343, Migut.D01450,
Migut.I00362, Migut.L01382, Migut.H00594, Migut.N03055, Migut.I00256, Migut.M01453, Migut.C00787, Migut.N02860, Migut.H00863, Migut.B00471, Migut.N02465, Migut.N02990, Migut.J00972, Migut.H01929, Migut.N03038, Migut.A01196, Migut.D00003, Migut.H02103, Migut.F01718, Migut.B00808, Migut.H00078, Migut.C00028, Migut.B01624, Migut.G00316, Migut.C00308,
Migut.F01709, Migut.N02443, Migut.D00950, Migut.K01288, Migut.N02680, Migut.F00010, Migut.F00276, Migut.M01637, Migut.N02760, Migut.N02697, Migut.M00776, Migut.E00591, Migut.C01056, Migut.I00682, Migut.D02486, Migut.N00368, Migut.N00135, Migut.A00752, Migut.E00738, Migut.L01394, Migut.A00456, Migut.E01007, Migut.N02797, Migut.L00594, Migut.A01147,
Migut.L00846, Migut.H01094, Migut.A01220, Migut.N01224, Migut.L00673, Migut.D00027, Migut.B01642, Migut.D01379, Migut.K01442, Migut.B00288, Migut.N01949, Migut.H00211, Migut.N02291, Migut.F00685, Migut.E01409, Migut.I00533, Migut.B01783, Migut.N02714, Migut.H00117, Migut.I00849, Migut.N00337, Migut.C00612, Migut.C00112, Migut.N02462, Migut.N03273,
Migut.B00245, Migut.J00592, Migut.J01374, Migut.N01247, Migut.D01396, Migut.E01806, Migut.L00532, Migut.I00912, Migut.D00938, Migut.L00545, Migut.H02463, Migut.K00667, Migut.A01205, Migut.L00031, Migut.D01060, Migut.E00879, Migut.F01086, Migut.L01526, Migut.K00578, Migut.L00552, Migut.E00343, Migut.E00197, Migut.N00952, Migut.N00598, Migut.M00429,
Migut.F00071, Migut.G00064, Migut.K00083, Migut.N01239, Migut.N03302, Migut.M02035, Migut.B01404, Migut.F01409, Migut.K01228, Migut.L00603, Migut.O00588, Migut.C00256, Migut.N01744, Migut.F02120, Migut.D00715, Migut.E01584, Migut.C00195, Migut.M00241, Migut.L01511, Migut.F01736, Migut.D00266, Migut.B00473, Migut.L00622, Migut.N01237, Migut.D00816,
Migut.M01220, Migut.F01800, Migut.D01427, Migut.H00402, Migut.G00376, Migut.G00366, Migut.I00035, Migut.O00339, Migut.D00696, Migut.C00978, Migut.D01082, Migut.H02428, Migut.H00579, Migut.M00982, Migut.C00199, Migut.L00535, Migut.F01416, Migut.J01532, Migut.N01465, Migut.H00226, Migut.I00749, Migut.L01987, Migut.A00232, Migut.J01295, Migut.M01518,
Migut.N02833, Migut.L01198, Migut.H02043, Migut.C00264, Migut.E01441, Migut.F00688, Migut.M00642, Migut.N00045, Migut.E01022, Migut.A00146, Migut.L01737, Migut.H01221, Migut.N00703, Migut.L00652, Migut.C00952, Migut.A00220, Migut.L01388, Migut.C00206, Migut.A00954, Migut.N02194, Migut.N01196, Migut.E00176, Migut.N02177, Migut.D01132, Migut.H00021,
Migut.F01136, Migut.I00434, Migut.J00627, Migut.D00514, Migut.N00521, Migut.K01280, Migut.H01205, Migut.H02348, Migut.G00123, Migut.J01580, Migut.C00262, Migut.D00019, Migut.M00071, Migut.M01680, Migut.K00662, Migut.F01425, Migut.L01860, Migut.D02462, Migut.G00909, Migut.A01217, Migut.O00326, Migut.N03037, Migut.B00661, Migut.L00770, Migut.O00279,
Migut.D02394, Migut.C00029, Migut.N02154, Migut.B00991, Migut.K00755, Migut.N01943, Migut.A00664, Migut.L01257, Migut.I01037, Migut.G00086, Migut.D00591, Migut.H01964, Migut.F01626, Migut.D00780, Migut.F01779, Migut.N02437, Migut.K01470, Migut.A00180, Migut.E00302, Migut.N02732, Migut.J01692, Migut.K00407, Migut.B01605, Migut.N00911, Migut.I00914,
Migut.M01332, Migut.M01367, Migut.G01300, Migut.M01636, Migut.H01935, Migut.N01152, Migut.D01988, Migut.K00230, Migut.K01483, Migut.N03249, Migut.E00136, Migut.B00505, Migut.G00234, Migut.M01117, Migut.D01400, Migut.F01698, Migut.E01796, Migut.L00049, Migut.N02601, Migut.M00391, Migut.B01242, Migut.M00679, Migut.N00247, Migut.J00902, Migut.H00647,
Migut.E01543, Migut.M01710, Migut.H02031, Migut.E00428, Migut.M00888, Migut.H00756, Migut.D02032, Migut.H02448, Migut.B01377, Migut.O00215, Migut.N00753, Migut.H01440, Migut.N03003, Migut.K00406, Migut.O00425, Migut.J00916, Migut.L00580, Migut.N02461, Migut.M00643, Migut.D02303, Migut.O00200, Migut.B01370, Migut.K01152, Migut.H02323, Migut.D00992,
Migut.A00795, Migut.K00837, Migut.H01152, Migut.D00693, Migut.J00934, Migut.F00024, Migut.G00264, Migut.L01488, Migut.L00509, Migut.N00768, Migut.J01199, Migut.I00909, Migut.F01788, Migut.I00293, Migut.A00360, Migut.I00231, Migut.E00622, Migut.N01039, Migut.I00052, Migut.N00067, Migut.K00229, Migut.I00861, Migut.N00512, Migut.M01455, Migut.N00944,
Migut.M01482, Migut.C01167, Migut.K01421, Migut.E00123, Migut.H01916, Migut.N02321, Migut.B00447, Migut.L00302, Migut.G00713, Migut.B01032, Migut.N02173, Migut.B01558, Migut.B01512, Migut.I01185, Migut.F02109, Migut.I00124, Migut.J01155, Migut.D02447, Migut.J00085, Migut.E00492, Migut.H00833, Migut.I00217, Migut.E00847, Migut.J00260, Migut.M00638,
Migut.L00305, Migut.C00155, Migut.K00458, Migut.G01148, Migut.C00552, Migut.L00136, Migut.I00246, Migut.A00757, Migut.B01175, Migut.N00530, Migut.E00115, Migut.N01509, Migut.B01423, Migut.D01758, Migut.D00411, Migut.H02309, Migut.D02064, Migut.E01731, Migut.B00925, Migut.H02462, Migut.J00373, Migut.D01630, Migut.J01241, Migut.E00780, Migut.D00596,
Migut.B01623, Migut.D01137, Migut.H01831, Migut.G00734, Migut.J00476, Migut.N00300, Migut.L01377, Migut.H02388, Migut.F00137, Migut.I01100, Migut.B01552, Migut.N02505, Migut.H00984, Migut.H02318, Migut.B01000, Migut.A00826, Migut.L01079, Migut.F00794, Migut.B00312, Migut.K01117, Migut.H00187, Migut.C00301, Migut.F00838, Migut.E01788, Migut.A00960,
Migut.N00632, Migut.M01121, Migut.C00622, Migut.K01515, Migut.M01742, Migut.I01061, Migut.D01907, Migut.N02631, Migut.N00948, Migut.F00524, Migut.M00319, Migut.N01617, Migut.I00105, Migut.J00266, Migut.L00324, Migut.D01859, Migut.B00469, Migut.J01859, Migut.D02300, Migut.D00195, Migut.N00593, Migut.F00942, Migut.H00491, Migut.F01082, Migut.K01514,
Migut.H00785, Migut.G00344, Migut.H01403, Migut.O00076, Migut.I00872, Migut.E00967, Migut.B00493, Migut.C01378, Migut.N01512, Migut.D01641, Migut.C00045, Migut.B01165, Migut.B01019, Migut.C01102, Migut.J00265, Migut.D00188, Migut.O00440, Migut.N02610, Migut.K00538, Migut.K00758, Migut.K00627, Migut.D01617, Migut.B00351, Migut.N00717, Migut.C00948,
Migut.J00908, Migut.D01023, Migut.M00059, Migut.N00873, Migut.N02430, Migut.H01601, Migut.C00511, Migut.F00775, Migut.N03070, Migut.L01248, Migut.N03303, Migut.D00246, Migut.D00725, Migut.M00637, Migut.N02638, Migut.I00779, Migut.B01608, Migut.A01200, Migut.L00089, Migut.C01309, Migut.A00053, Migut.N01468, Migut.M00610, Migut.D01581, Migut.B01093,
Migut.J00850, Migut.N00733, Migut.H01421, Migut.G00806, Migut.O00351, Migut.I00748, Migut.D02408, Migut.L01378, Migut.L01165, Migut.C01379, Migut.N01647, Migut.D01324, Migut.D01469, Migut.B00782, Migut.E00630, Migut.D00966, Migut.E00246, Migut.M01175, Migut.D01277, Migut.M01213, Migut.B00208, Migut.D02029, Migut.H02486, Migut.L00109, Migut.L01512,
Migut.D00589, Migut.J00268, Migut.J00272, Migut.E00397, Migut.N00862, Migut.F00683, Migut.D00106, Migut.K01079, Migut.F01190, Migut.D00381, Migut.G00442, Migut.J01855, Migut.E00858, Migut.C00464, Migut.G00874, Migut.G00490, Migut.K01443, Migut.C01320, Migut.O00490, Migut.A00157, Migut.D00511, Migut.M01709, Migut.K00272, Migut.H00234, Migut.F00779,
Migut.L00048, Migut.D01674, Migut.L02055, Migut.D01268, Migut.I00765, Migut.M01297, Migut.B00310, Migut.N01423, Migut.F01983, Migut.F00164, Migut.M00043, Migut.D02315, Migut.J01766, Migut.H02358, Migut.J00998, Migut.N01896, Migut.C01011, Migut.G00717, Migut.L00782, Migut.F00198, Migut.K00921, Migut.F01846, Migut.M01192, Migut.H01387, Migut.B00129,
Migut.H02203, Migut.K01043, Migut.B00751, Migut.J01655, Migut.H00960, Migut.H00409, Migut.A00775, Migut.I00871, Migut.N01945, Migut.D00592, Migut.E00104, Migut.N02751, Migut.M01565, Migut.J01156, Migut.D02435, Migut.E00851, Migut.M00107, Migut.E01260, Migut.C00678, Migut.E01757, Migut.L00112, Migut.J01633, Migut.G00907, Migut.L01425, Migut.B01490,
Migut.E01685, Migut.E00594, Migut.I00764, Migut.K00818, Migut.N01048, Migut.L00166, Migut.M02008, Migut.N03056, Migut.D00670, Migut.L01320

Targets with a motif in a conserved element (1425):
Migut.K01452 Migut.H00209 Migut.J01706 Migut.M00311 Migut.K01283 Migut.H00322 Migut.H00748 Migut.L00088 Migut.O00597 Migut.M00795 Migut.E01564 Migut.I00913 Migut.D00145 Migut.K00096 Migut.C00418 Migut.L02002 Migut.B01064 Migut.B00118 Migut.A00449 Migut.C01051 Migut.M00089 Migut.M00369 Migut.M01626 Migut.J01444 Migut.D01661
Migut.C00353 Migut.H01210 Migut.F00870 Migut.K01392 Migut.E01271 Migut.K01372 Migut.M00511 Migut.C00786 Migut.N00240 Migut.J00591 Migut.A00311 Migut.B01111 Migut.I01201 Migut.M01603 Migut.N01042 Migut.E00003 Migut.G00493 Migut.H00526 Migut.M01475 Migut.N03043 Migut.J01847 Migut.E01540 Migut.L01916 Migut.E00592 Migut.J01051
Migut.N02620 Migut.H01607 Migut.K00734 Migut.O00491 Migut.A00652 Migut.M00122 Migut.C00785 Migut.H01844 Migut.L01524 Migut.D01690 Migut.F00432 Migut.L00888 Migut.N02725 Migut.H02552 Migut.N00081 Migut.D00680 Migut.B00455 Migut.J00978 Migut.B00800 Migut.L01821 Migut.D02179 Migut.N01860 Migut.E01420 Migut.B00291 Migut.K00519
Migut.K00635 Migut.N02281 Migut.C00633 Migut.L01313 Migut.L01877 Migut.F01982 Migut.L00561 Migut.H01024 Migut.D00013 Migut.H00484 Migut.D00223 Migut.M00299 Migut.A00973 Migut.F00554 Migut.N02012 Migut.L01834 Migut.M00201 Migut.K00351 Migut.M00240 Migut.H01517 Migut.D00573 Migut.F01087 Migut.J01099 Migut.E01582 Migut.H01754
Migut.F01635 Migut.N00877 Migut.K00924 Migut.M00088 Migut.F01124 Migut.C00904 Migut.I00567 Migut.G00339 Migut.H00418 Migut.J01602 Migut.B01587 Migut.H00478 Migut.E01595 Migut.M00022 Migut.J01782 Migut.L01393 Migut.M00887 Migut.L01390 Migut.H00014 Migut.L00443 Migut.K00762 Migut.N00268 Migut.M00916 Migut.L01373 Migut.J01345
Migut.N00162 Migut.L01673 Migut.O00005 Migut.N02710 Migut.G00584 Migut.E00576 Migut.J00842 Migut.G01029 Migut.K00565 Migut.C00918 Migut.A00936 Migut.G00360 Migut.K00439 Migut.D01196 Migut.D02083 Migut.I01191 Migut.B00101 Migut.L00328 Migut.E01529 Migut.H00724 Migut.B01532 Migut.H00852 Migut.B00453 Migut.A00173 Migut.N00471
Migut.G00820 Migut.F00014 Migut.A00756 Migut.D00708 Migut.L00498 Migut.M01720 Migut.K00335 Migut.B00405 Migut.E00198 Migut.E00719 Migut.L01093 Migut.G00899 Migut.B01319 Migut.I00237 Migut.N01670 Migut.H00483 Migut.F00228 Migut.L01816 Migut.D00884 Migut.M01293 Migut.O00235 Migut.E00238 Migut.H00566 Migut.H00135 Migut.M00774
Migut.I00593 Migut.E00781 Migut.N03290 Migut.C00898 Migut.N02958 Migut.H00848 Migut.B01137 Migut.F01255 Migut.M00060 Migut.D01879 Migut.H01572 Migut.H01881 Migut.D01895 Migut.G01234 Migut.C00848 Migut.E00220 Migut.I00580 Migut.C00960 Migut.K01054 Migut.F00349 Migut.G00586 Migut.C00699 Migut.A00461 Migut.C00351 Migut.H00631
Migut.N03260 Migut.D02536 Migut.B01750 Migut.N00628 Migut.G00422 Migut.G01151 Migut.J01033 Migut.D00721 Migut.A00880 Migut.N00923 Migut.G00914 Migut.D02375 Migut.G00350 Migut.M00886 Migut.B00543 Migut.E00304 Migut.J00261 Migut.N01331 Migut.A01100 Migut.E01528 Migut.I00456 Migut.L01738 Migut.H02320 Migut.L01683 Migut.F00653
Migut.G00492 Migut.J00589 Migut.A00828 Migut.J00407 Migut.D01942 Migut.C00327 Migut.E00990 Migut.K00024 Migut.J00599 Migut.E01381 Migut.D00562 Migut.B01158 Migut.K00308 Migut.N03280 Migut.C00949 Migut.K00552 Migut.J01856 Migut.N03042 Migut.G00170 Migut.A00386 Migut.D01925 Migut.E00843 Migut.I00910 Migut.K00856 Migut.H02055
Migut.B00389 Migut.G00252 Migut.F01660 Migut.F00452 Migut.B00645 Migut.J01670 Migut.N03322 Migut.N02431 Migut.D01269 Migut.M00454 Migut.D01236 Migut.A00477 Migut.A01245 Migut.E00906 Migut.M01562 Migut.N02123 Migut.N01649 Migut.N00029 Migut.M00436 Migut.I00696 Migut.K00325 Migut.C01128 Migut.B01424 Migut.C00629 Migut.I01216
Migut.E01637 Migut.N01315 Migut.L01766 Migut.G00119 Migut.H00538 Migut.N01121 Migut.K00468 Migut.N01999 Migut.E01412 Migut.N03065 Migut.B00623 Migut.N00030 Migut.A00562 Migut.E00724 Migut.G00630 Migut.M00099 Migut.M00685 Migut.K00827 Migut.L01988 Migut.D02459 Migut.L01815 Migut.M00652 Migut.D02296 Migut.K00089 Migut.H01528
Migut.N01717 Migut.B00368 Migut.C01304 Migut.J00047 Migut.D02222 Migut.M01811 Migut.A00720 Migut.M01767 Migut.N01771 Migut.L01985 Migut.O00574 Migut.N00711 Migut.H00054 Migut.N02392 Migut.I00708 Migut.N00798 Migut.N00776 Migut.N00287 Migut.N00519 Migut.G00158 Migut.J00750 Migut.E01702 Migut.M01921 Migut.M00668 Migut.A00585
Migut.C01113 Migut.H02266 Migut.M01929 Migut.K01137 Migut.H00411 Migut.D01086 Migut.L00516 Migut.N00643 Migut.F00130 Migut.J01030 Migut.N00513 Migut.M00123 Migut.L01761 Migut.L00520 Migut.G00629 Migut.G00601 Migut.L01826 Migut.N01612 Migut.F00681 Migut.H01949 Migut.M00317 Migut.L00258 Migut.J00199 Migut.H00177 Migut.H00432
Migut.H00901 Migut.E00110 Migut.E01014 Migut.J00352 Migut.O00224 Migut.H00571 Migut.C01210 Migut.I00566 Migut.L01653 Migut.H01481 Migut.N03257 Migut.G00230 Migut.I00569 Migut.M01848 Migut.M01224 Migut.M01097 Migut.H00660 Migut.D01071 Migut.L01411 Migut.E00203 Migut.E00310 Migut.F01484 Migut.M01701 Migut.B00407 Migut.G00155
Migut.N00685 Migut.G00656 Migut.J01007 Migut.F02003 Migut.L00579 Migut.D01993 Migut.G00131 Migut.H01022 Migut.J00430 Migut.D00660 Migut.D00934 Migut.H02369 Migut.D00222 Migut.H02327 Migut.F00826 Migut.F01855 Migut.A00921 Migut.F01521 Migut.C00778 Migut.A00842 Migut.J01136 Migut.K01010 Migut.D00457 Migut.L01548 Migut.K00136
Migut.K01377 Migut.M00364 Migut.D00491 Migut.F00697 Migut.O00335 Migut.H02482 Migut.M00010 Migut.N03122 Migut.I00061 Migut.M00926 Migut.J00409 Migut.M00030 Migut.C01262 Migut.N00031 Migut.D00775 Migut.F00727 Migut.F02008 Migut.N00150 Migut.B01514 Migut.C00926 Migut.D02348 Migut.K01277 Migut.E01015 Migut.N02884 Migut.D00882
Migut.E00441 Migut.C00937 Migut.E00712 Migut.I00225 Migut.K00115 Migut.L01160 Migut.B01294 Migut.G00288 Migut.D00460 Migut.M01116 Migut.L00906 Migut.N00672 Migut.C01099 Migut.K00183 Migut.M00472 Migut.G01305 Migut.A00330 Migut.B00342 Migut.H02521 Migut.N02198 Migut.B00832 Migut.J01609 Migut.M00716 Migut.N02689 Migut.K01489
Migut.E00939 Migut.H01078 Migut.D00029 Migut.F00100 Migut.D02342 Migut.A00061 Migut.I00519 Migut.G00109 Migut.N01483 Migut.H02151 Migut.L00672 Migut.K00162 Migut.H00232 Migut.N02995 Migut.N01365 Migut.C00524 Migut.M01708 Migut.E00447 Migut.J01207 Migut.E00367 Migut.J00845 Migut.J00788 Migut.F01752 Migut.N03258 Migut.L01074
Migut.K01048 Migut.N00313 Migut.J01836 Migut.J01684 Migut.E00390 Migut.G00612 Migut.I01012 Migut.H01177 Migut.K00863 Migut.D00418 Migut.E00802 Migut.K00018 Migut.I00725 Migut.D00376 Migut.K00744 Migut.B01066 Migut.N00402 Migut.N00012 Migut.D00724 Migut.N01644 Migut.N01467 Migut.K01141 Migut.D02063 Migut.H01333 Migut.E01408
Migut.L01239 Migut.J00447 Migut.M00315 Migut.H01118 Migut.C01307 Migut.M01750 Migut.D00375 Migut.I01056 Migut.J00073 Migut.H01941 Migut.F02061 Migut.N01830 Migut.N02957 Migut.M00296 Migut.I00602 Migut.D00305 Migut.H01696 Migut.D01964 Migut.N02298 Migut.M00648 Migut.B00768 Migut.G00124 Migut.G00019 Migut.F00792 Migut.D02248
Migut.N00473 Migut.I01067 Migut.E00980 Migut.L00613 Migut.J01477 Migut.L02048 Migut.N01574 Migut.M01621 Migut.G00900 Migut.E01516 Migut.D02350 Migut.J01314 Migut.F01111 Migut.N02205 Migut.I00891 Migut.N01209 Migut.C00981 Migut.F00599 Migut.N01185 Migut.D02512 Migut.L00582 Migut.N02837 Migut.D01017 Migut.N01822 Migut.A00839
Migut.E01311 Migut.N03218 Migut.B00810 Migut.F00765 Migut.N00721 Migut.N01976 Migut.N00546 Migut.I00272 Migut.D01238 Migut.M01992 Migut.J00090 Migut.L01086 Migut.G00180 Migut.I00108 Migut.M01013 Migut.N00654 Migut.G00259 Migut.J01525 Migut.D01886 Migut.C00980 Migut.A00086 Migut.K00608 Migut.B00710 Migut.K00014 Migut.N00092
Migut.N01479 Migut.N00525 Migut.N01664 Migut.N01829 Migut.J01476 Migut.A00145 Migut.H01274 Migut.E00696 Migut.N03091 Migut.L01933 Migut.K01156 Migut.C00903 Migut.I00553 Migut.C00855 Migut.H01108 Migut.D00767 Migut.C01291 Migut.F01702 Migut.F00079 Migut.O00599 Migut.E00568 Migut.I01052 Migut.C00959 Migut.F01812 Migut.H02120
Migut.B01241 Migut.F00955 Migut.D02545 Migut.F00011 Migut.J00334 Migut.K00205 Migut.M00142 Migut.D02159 Migut.O00474 Migut.N01444 Migut.E01679 Migut.N00619 Migut.M01428 Migut.F02033 Migut.F00183 Migut.C01341 Migut.J00866 Migut.M00919 Migut.B01084 Migut.L00639 Migut.L01681 Migut.K00471 Migut.F00313 Migut.A00147 Migut.A00090
Migut.N00071 Migut.F00340 Migut.M00262 Migut.D00734 Migut.H02166 Migut.H00851 Migut.B00097 Migut.C01276 Migut.C00632 Migut.M00421 Migut.C00662 Migut.K00437 Migut.D02423 Migut.F00274 Migut.C00796 Migut.D02575 Migut.G00953 Migut.B00482 Migut.K00156 Migut.I00243 Migut.K00586 Migut.D00273 Migut.G00660 Migut.H00744 Migut.G00673
Migut.D01452 Migut.M00314 Migut.D00537 Migut.H02237 Migut.K01265 Migut.B01454 Migut.D02340 Migut.D00655 Migut.H01429 Migut.H00252 Migut.K01427 Migut.G00394 Migut.H02030 Migut.G01307 Migut.F01551 Migut.D00420 Migut.M01738 Migut.F01092 Migut.M01348 Migut.A00214 Migut.M00636 Migut.N01555 Migut.E00161 Migut.H01332 Migut.N01703
Migut.M01299 Migut.L01571 Migut.J01468 Migut.K00310 Migut.A01240 Migut.H02347 Migut.E00099 Migut.M01653 Migut.B01418 Migut.H01992 Migut.J00053 Migut.N03148 Migut.O00568 Migut.N00296 Migut.A00119 Migut.F01759 Migut.E00655 Migut.D00105 Migut.B00688 Migut.J00238 Migut.A00809 Migut.N01654 Migut.F01473 Migut.N03147 Migut.A00846
Migut.F00277 Migut.C00625 Migut.L01238 Migut.D01264 Migut.M00607 Migut.K00129 Migut.F00619 Migut.B01781 Migut.E01548 Migut.E00296 Migut.I00751 Migut.L00373 Migut.D01869 Migut.H00264 Migut.D00758 Migut.E00482 Migut.J00896 Migut.G00476 Migut.D00480 Migut.J00277 Migut.B01506 Migut.N01659 Migut.M01925 Migut.G00913 Migut.D00577
Migut.N02828 Migut.H00988 Migut.L02043 Migut.C01265 Migut.D01024 Migut.H01026 Migut.N03235 Migut.L00344 Migut.E00642 Migut.F01594 Migut.K00074 Migut.N00669 Migut.F02108 Migut.J01232 Migut.L01065 Migut.J00715 Migut.K00615 Migut.E00682 Migut.A00042 Migut.E00686 Migut.L01833 Migut.J01309 Migut.N01834 Migut.H01652 Migut.M01838
Migut.E01671 Migut.F01093 Migut.D00052 Migut.I00612 Migut.E00657 Migut.M00082 Migut.C00791 Migut.L01836 Migut.E00672 Migut.M00836 Migut.F00478 Migut.H01334 Migut.K01044 Migut.D01139 Migut.K01473 Migut.F00295 Migut.I00248 Migut.J01818 Migut.L00214 Migut.N00770 Migut.E00685 Migut.D00107 Migut.B00786 Migut.E01156 Migut.J00516
Migut.J01052 Migut.C00841 Migut.B01330 Migut.L01385 Migut.G00976 Migut.J00637 Migut.N01263 Migut.L01615 Migut.C01010 Migut.G00573 Migut.J00378 Migut.G00001 Migut.D02478 Migut.H01319 Migut.K00833 Migut.I00656 Migut.F00567 Migut.J00926 Migut.D00379 Migut.G01033 Migut.N01484 Migut.F00255 Migut.M00920 Migut.M01414 Migut.J00305
Migut.D02543 Migut.G00500 Migut.M00341 Migut.M00799 Migut.D01253 Migut.N02783 Migut.H00221 Migut.H00400 Migut.F00268 Migut.N01987 Migut.C01285 Migut.A00731 Migut.B01220 Migut.M01225 Migut.M00025 Migut.D01035 Migut.N00397 Migut.H00157 Migut.D00229 Migut.D02278 Migut.F00353 Migut.D01829 Migut.B00100 Migut.D01397 Migut.H02515
Migut.K00543 Migut.G00276 Migut.L01588 Migut.N02727 Migut.M00115 Migut.H02075 Migut.N02140 Migut.E01371 Migut.I00241 Migut.N00629 Migut.A00410 Migut.N03232 Migut.N00304 Migut.H00792 Migut.I01087 Migut.C00303 Migut.B00315 Migut.J00057 Migut.J00692 Migut.H02364 Migut.K00038 Migut.N02452 Migut.O00150 Migut.E00092 Migut.J00794
Migut.L00414 Migut.M00149 Migut.M01319 Migut.H01726 Migut.D00846 Migut.I00074 Migut.F00356 Migut.J01464 Migut.L00759 Migut.F00012 Migut.E00671 Migut.E00073 Migut.F02094 Migut.K00376 Migut.D02425 Migut.H01760 Migut.N00450 Migut.N01863 Migut.I00263 Migut.E00205 Migut.I00734 Migut.B00075 Migut.F00501 Migut.L00056 Migut.F01280
Migut.N01538 Migut.B00518 Migut.H00174 Migut.A00215 Migut.N02044 Migut.D00062 Migut.J00509 Migut.A00095 Migut.M00053 Migut.L01430 Migut.F01919 Migut.K01466 Migut.O00602 Migut.I00747 Migut.D00109 Migut.F01859 Migut.E01715 Migut.M00645 Migut.A00293 Migut.G00354 Migut.A00928 Migut.B00203 Migut.H01400 Migut.H01132 Migut.A00610
Migut.N01946 Migut.O00304 Migut.N01535 Migut.L00152 Migut.N02911 Migut.G00529 Migut.C00897 Migut.L01357 Migut.F00586 Migut.C00814 Migut.G00027 Migut.N00184 Migut.M01579 Migut.N01902 Migut.H02238 Migut.F01000 Migut.H00158 Migut.J00059 Migut.L00100 Migut.K00528 Migut.J01737 Migut.F01317 Migut.L01865 Migut.H01593 Migut.H00653
Migut.N01275 Migut.L00539 Migut.M01015 Migut.D00605 Migut.I00549 Migut.N00644 Migut.E00044 Migut.J00330 Migut.B01402 Migut.F01715 Migut.M00598 Migut.M00501 Migut.E00942 Migut.O00278 Migut.N02931 Migut.H01276 Migut.F00419 Migut.B01355 Migut.F01118 Migut.J00388 Migut.L01837 Migut.D02319 Migut.C00544 Migut.G00408 Migut.B00461
Migut.K00176 Migut.D01943 Migut.B01456 Migut.I00342 Migut.F00254 Migut.D01764 Migut.J01660 Migut.A01114 Migut.O00572 Migut.H00864 Migut.J00984 Migut.F01076 Migut.H00608 Migut.G00127 Migut.E01124 Migut.J01595 Migut.K00264 Migut.C00687 Migut.I00060 Migut.E00845 Migut.G00087 Migut.M01234 Migut.H00604 Migut.J01326 Migut.E00297
Migut.L01590 Migut.H01555 Migut.B01482 Migut.J01406 Migut.M01975 Migut.I00724 Migut.N01169 Migut.F00836 Migut.F00126 Migut.E00369 Migut.B01668 Migut.N00793 Migut.A00788 Migut.E00542 Migut.F00257 Migut.M00768 Migut.M00517 Migut.G00187 Migut.D02229 Migut.G01285 Migut.D02052 Migut.E00306 Migut.G00304 Migut.A00390 Migut.I00683
Migut.L01619 Migut.G00794 Migut.N00434 Migut.H01426 Migut.H00398 Migut.O00582 Migut.H01819 Migut.B00436 Migut.K01145 Migut.F00876 Migut.B00102 Migut.D00405 Migut.F01876 Migut.H00990 Migut.D02145 Migut.C00381 Migut.D02424 Migut.M01922 Migut.E00403 Migut.F00734 Migut.F00591 Migut.D02178 Migut.A01081 Migut.G00982 Migut.D00493
Migut.B01839 Migut.I01051 Migut.N00879 Migut.N00196 Migut.N00344 Migut.H01018 Migut.H02317 Migut.J01865 Migut.F01783 Migut.B01511 Migut.C01129 Migut.D01876 Migut.J01204 Migut.L01016 Migut.M00640 Migut.M01326 Migut.D01179 Migut.K01041 Migut.E00402 Migut.D00352 Migut.J01422 Migut.N01942 Migut.M00975 Migut.D01223 Migut.G00150
Migut.J01443 Migut.K00724 Migut.C00059 Migut.C01275 Migut.C01397 Migut.O00610 Migut.B00598 Migut.N01360 Migut.K01181 Migut.M00294 Migut.B00345 Migut.B01607 Migut.L00379 Migut.G00085 Migut.I00196 Migut.C00169 Migut.J00314 Migut.N00763 Migut.J00849 Migut.N00922 Migut.N03272 Migut.F00919 Migut.N03368 Migut.N00652 Migut.G00389
Migut.D00601 Migut.H01162 Migut.H01158 Migut.M01507 Migut.M01976 Migut.F01381 Migut.N02648 Migut.H01023 Migut.I00051 Migut.M00914 Migut.K00067 Migut.G00861 Migut.G00275 Migut.A00300 Migut.J00485 Migut.H01854 Migut.L01407 Migut.B01905 Migut.D01892 Migut.J00915 Migut.J01421 Migut.N00795 Migut.L00051 Migut.B00888 Migut.E01227
Migut.F00121 Migut.D00144 Migut.F00547 Migut.N00455 Migut.O00603 Migut.J00724 Migut.D02198 Migut.J01695 Migut.G00303 Migut.N02754 Migut.B01705 Migut.L00671 Migut.F01468 Migut.N00416 Migut.L01282 Migut.D01108 Migut.D00287 Migut.D00328 Migut.N00453 Migut.K00687 Migut.H01477 Migut.N01014 Migut.J00858 Migut.J00273 Migut.F01438
Migut.O00564 Migut.B01400 Migut.K01487 Migut.L00886 Migut.K00766 Migut.C00517 Migut.N03162 Migut.M01829 Migut.H01556 Migut.D00292 Migut.A00483 Migut.H01219 Migut.M01617 Migut.J00719 Migut.A00569 Migut.N01864 Migut.K00075 Migut.B00581 Migut.O00024 Migut.L00364 Migut.L01805 Migut.K00405 Migut.F00066 Migut.B01821 Migut.G00242
Migut.H01200 Migut.N00013 Migut.H02437 Migut.A00830 Migut.F00425 Migut.H02272 Migut.K00622 Migut.E00525 Migut.D00740 Migut.D01395 Migut.E00587 Migut.J00787 Migut.D00408 Migut.B01537 Migut.G00527 Migut.D01986 Migut.J00439 Migut.N01024 Migut.F00230 Migut.F00227 Migut.L00819 Migut.F01537 Migut.J00545 Migut.K01342 Migut.I00017
Migut.K00469 Migut.M00576 Migut.E00501 Migut.M00547 Migut.O00549 Migut.N01513 Migut.J01336 Migut.D01611 Migut.H01509 Migut.K01404 Migut.F02054 Migut.J00317 Migut.F01857 Migut.H02171 Migut.I00809 Migut.N01865 Migut.G00307 Migut.L00496 Migut.B01822 Migut.G00317 Migut.A00961 Migut.A01241 Migut.E01160 Migut.M00355 Migut.N01311
Migut.B01356 Migut.B00872 Migut.D00625 Migut.M00903 Migut.K00532 Migut.H01923 Migut.K01049 Migut.G00572 Migut.G00759 Migut.B00385 Migut.F01686 Migut.G00453 Migut.M01171 Migut.O00312 Migut.H00349 Migut.A00356 Migut.H00482 Migut.N00637 Migut.M01433 Migut.A00502 Migut.F00163 Migut.K00897 Migut.N00266 Migut.L00706 Migut.D02389
Migut.N02640 Migut.C00404 Migut.F00316 Migut.N00192 Migut.H01117 Migut.M01989 Migut.G00530 Migut.L00691 Migut.F01023 Migut.L00241 Migut.I00406 Migut.K00250 Migut.B00615 Migut.L01594 Migut.N03104 Migut.A01107 Migut.A00648 Migut.D00136 Migut.M00424 Migut.I00883 Migut.N01997 Migut.M01692 Migut.B01798 Migut.L01108 Migut.E00735
Migut.B01357 Migut.B01438 Migut.D01109 Migut.B00558 Migut.D01595 Migut.E01716 Migut.B01156 Migut.F00701 Migut.L01823 Migut.J00436 Migut.N02961 Migut.J01206 Migut.J01323 Migut.D01578 Migut.H00677 Migut.H00540 Migut.K00057 Migut.G00526 Migut.N00318 Migut.C01031 Migut.H01965 Migut.D00843 Migut.A00854 Migut.M01471 Migut.J00099
Migut.M00533 Migut.B00793 Migut.L01641 Migut.L01793 Migut.A00301 Migut.F00640 Migut.N00183 Migut.F00421 Migut.E01279 Migut.E00901 Migut.M01711 Migut.L01656 Migut.D02049 Migut.A00536 Migut.H00204 Migut.M00444 Migut.F00373 Migut.G00499 Migut.E00706 Migut.D00836 Migut.L01575 Migut.B01555 Migut.H01007 Migut.I00235 Migut.N01640
Migut.J00205 Migut.E00361 Migut.M01525 Migut.H01119 Migut.F01352 Migut.O00573 Migut.N02941 Migut.J01756 Migut.D01529 Migut.I00474 Migut.D01601 Migut.D01418 Migut.M01304 Migut.F01070 Migut.N03321 Migut.N02000 Migut.L00497 Migut.A00693 Migut.F00097 Migut.M00729 Migut.D02381 Migut.N02196 Migut.J00640 Migut.H00350 Migut.L00473
Migut.D01037 Migut.B01800 Migut.B01666 Migut.D00692 Migut.H00173 Migut.I01132 Migut.H01847 Migut.N01094 Migut.E00936 Migut.F01961 Migut.M01029 Migut.H00242 Migut.D01999 Migut.N00472 Migut.N02380 Migut.L00235 Migut.D01527 Migut.L01058 Migut.B01763 Migut.N00225 Migut.H02212 Migut.M01670 Migut.N00762 Migut.K00735 Migut.B01197
Migut.E00133 Migut.G01331 Migut.C01061 Migut.E00326 Migut.K01440 Migut.E00408 Migut.F00788 Migut.B01845 Migut.O00482 Migut.H00059 Migut.H00103 Migut.L00848 Migut.F01664 Migut.D01421 Migut.L00719 Migut.J00131 Migut.M00245 Migut.B01493 Migut.L00251 Migut.E00071 Migut.J01757 Migut.L01392 Migut.A00881 Migut.D00012 Migut.O00616
Migut.B00779 Migut.E00202 Migut.M01885 Migut.B00651 Migut.L00765 Migut.A00597 Migut.H01606 Migut.D01047 Migut.N00765 Migut.K01018 Migut.L00318 Migut.H00666 Migut.N02037 Migut.L01485 Migut.K00754 Migut.J01034 Migut.F01894 Migut.F01614 Migut.D00459 Migut.L01835 Migut.C00562 Migut.E01684 Migut.N01162 Migut.J00443 Migut.C00090
Migut.N02277 Migut.G00555 Migut.H02172 Migut.N00771 Migut.L00436 Migut.D00239 Migut.F00636 Migut.F00085 Migut.M01963 Migut.D02162 Migut.N03207 Migut.N02684 Migut.C00236 Migut.B00234 Migut.K00053 Migut.O00263 Migut.I00285 Migut.K00015 Migut.F00620 Migut.D00419 Migut.E01207 Migut.M01835 Migut.L00502 Migut.G00528 Migut.B01411

Regulon: Migut.F01056 targets
